Cholesterol biosynthesis III (via desmosterol)

Organism: Salvia hispanica
Source: Plant Reactome R-SHI-1119439; GO: obsolete cholesterol biosynthetic process via desmosterol (GO:0033489)

Inferred computationally, by protein orthology, from the curated rice pathway; names of forms and residue numbers follow that pathway's proteins.

Parent pathway: Fatty acid and lipid metabolism

Steps in order:

Step 1: 4,4-dimethyl-5alpha-cholesta-8,24-dien-3-beta-ol+NAD(P)H+O2->4alpha-hydroxymethyl-4beta-methyl-5alpha-cholesta-8,24-dien-3beta-ol+NAD(P)++H2O
Reaction: 4,4-dimethyl-5alpha-cholesta-8,24-dien-3-beta-ol + NAD(P)H + O2 => 4alpha-hydroxymethyl-4beta-methyl-5alpha-cholesta-8,24-dien-3beta-ol + NAD(P)+ + H2O
Takes place in: cytosol
Where:
  NAD(P)H = any of NADH, NADPH
  NAD(P)+ = any of NAD+, NADP+
Leads to: step 2

Step 2: 4alpha-hydroxymethyl-4beta-methyl-5alpha-cholesta-8,24-dien-3beta-ol+NAD(P)H+O2->4alpha-formyl-4beta-methyl-5alpha-cholesta-8,24-dien-3beta-ol+NAD(P)++H2O
Reaction: 4alpha-hydroxymethyl-4beta-methyl-5alpha-cholesta-8,24-dien-3beta-ol + O2 + NAD(P)H => 4alpha-formyl-4beta-methyl-5alpha-cholesta-8,24-dien-3beta-ol + NAD(P)+ + 2 H2O
Takes place in: cytosol
Leads to: step 3

Step 3: 4alpha-formyl-4beta-methyl-5alpha-cholesta-8,24-dien-3beta-ol+NAD(P)H+O2->4alpha-carboxy-4beta-methyl-5alpha-cholesta-8,24-dien-3beta-ol+NAD(P)++H2O
Reaction: 4alpha-formyl-4beta-methyl-5alpha-cholesta-8,24-dien-3beta-ol + NAD(P)H + O2 => 4alpha-carboxy-4beta-methyl-5alpha-cholesta-8,24-dien-3beta-ol + NAD(P)+ + H2O
Takes place in: cytosol
Enzyme or catalyst: g12190, C-4 methylsterol oxidase activity (EC 1.14.18.9)

Step 4: 4-alpha-methyl zymosterol+NAD(P)H+O2->4alpha-hydroxymethyl-5alpha-cholesta-8,24-dien-3beta-ol+NAD(P)++H2O
Reaction: 4-alpha-methyl zymosterol + NAD(P)H + O2 => 4alpha-hydroxymethyl-5alpha-cholesta-8,24-dien-3beta-ol + NAD(P)+ + H2O
Takes place in: cytosol
Leads to: step 5

Step 5: 4alpha-hydroxymethyl-5alpha-cholesta-8,24-dien-3beta-ol+NAD(P)H+O2->4alpha-formyl-5alpha-cholesta-8,24-dien-3beta-ol+NAD(P)++H2O
Reaction: 4alpha-hydroxymethyl-5alpha-cholesta-8,24-dien-3beta-ol + NAD(P)H + O2 => 4alpha-formyl-5alpha-cholesta-8,24-dien-3beta-ol + NAD(P)+ + 2 H2O
Takes place in: cytosol
Leads to: step 6

Step 6: 4alpha-formyl-5alpha-cholesta-8,24-dien-3beta-ol+NAD(P)H+O2->4alpha-carboxy-5alpha-cholesta-8,24-dien-3beta-ol+NAD(P)++H2O
Reaction: 4alpha-formyl-5alpha-cholesta-8,24-dien-3beta-ol + NAD(P)H + O2 => 4alpha-carboxy-5alpha-cholesta-8,24-dien-3beta-ol + NAD(P)+ + H2O
Takes place in: cytosol

Step 7: Farnesyl-diphosphate farnesyltransferase
Reaction: FAPP => PPi + PSQPP
Takes place in: cytosol
Enzyme or catalyst: Homologues of squalene synthetase (LOC_OS07G10130.1), obsolete farnesyl-diphosphate farnesyltransferase activity (EC 2.5.1.21)
Where:
  FAPP = 2-trans,6-trans-farnesyl diphosphate(3-)
  PSQPP = presqualene diphosphate
  Homologues of squalene synthetase (LOC_OS07G10130.1) = any of g44032, g15472, g22861
Leads to: step 8

Step 8: presqualene diphosphate+NAD(P)H->squalene+NAD(P)++diphosphate
Reaction: PSQPP + NAD(P)H => SQNE + NAD(P)+ + PPi
Takes place in: cytosol
Enzyme or catalyst: Homologues of squalene synthetase (LOC_OS07G10130.1), obsolete farnesyl-diphosphate farnesyltransferase activity (EC 2.5.1.21)
Where:
  SQNE = squalene

Members (4): g12190, g15472, g22861, g44032